Oxidative phosphorylation in Nocardioides agri

Class: Energy metabolism. Proteins placed by automatic annotation (unreviewed entries).

Member: cytochrome-c oxidase (EC 7.1.1.9). Genes: ctaD (GON03_19670, A0A6L6XVK0)
  4 Fe(II)-[cytochrome c] + O2 + 8 H(+)(in) = 4 Fe(III)-[cytochrome c] + 2 H2O + 4 H(+)(out) [RHEA:11436]
